Cell wall organisation > cutin and suberin > alkyl-hydrocinnamate biosynthesis
Citrus clementina, MapMan bin assignment (PLAZA 5.0)

Identifier: 21.9.2
Parent bin: Cell wall organisation > cutin and suberin
Child terms with annotated genes: Cell wall organisation > cutin and suberin > alkyl-hydrocinnamate biosynthesis > feruroyl-coenzyme A transferase (3)

Cell wall organisation > cutin and suberin > alkyl-hydrocinnamate biosynthesis > feruroyl-coenzyme A transferase (3):
- LOC18044652 (omega-hydroxypalmitate O-feruloyl transferase)
- LOC18052952 (omega-hydroxypalmitate O-feruloyl transferase)
- LOC18052048 (omega-hydroxypalmitate O-feruloyl transferase)
